Organism: Trichocoleus desertorum NBK24, genome GCF_030409055.1 (Cyanobacteriota); 6 of 8 orthologous groups of one pathway present.

- MET3, Sulfate adenylyltransferase small subunit (COG2046; EC 2.7.7.4): PH595_RS18245 (WP_290222912.1, 392 aa)
  sulfate + ATP + H(+) = adenosine 5'-phosphosulfate + diphosphate
- CysC, Adenylylsulfate kinase (COG0529; EC 2.7.1.25): PH595_RS10275 (WP_290228025.1, 184 aa)
  adenosine 5'-phosphosulfate + ATP = 3'-phosphoadenylyl sulfate + ADP + H(+)
- CysH, Phosphoadenylyl sulfate (PAPS) reductase (COG0175; EC 1.8.4.8): PH595_RS13340 (WP_290221358.1, 249 aa)
  [thioredoxin]-disulfide + sulfite + adenosine 3',5'-bisphosphate + 2 H(+) = [thioredoxin]-dithiol + 3'-phosphoadenylyl sulfate
- CysI, Sulfite reductase beta subunit (hemoprotein) (COG0155; EC 1.8.1.2): PH595_RS07740 (WP_290227476.1, 664 aa), PH595_RS21260 (WP_315870937.1, 654 aa)
  hydrogen sulfide + 3 NADP(+) + 3 H2O = sulfite + 3 NADPH + 4 H(+)
- CysE, Serine acetyltransferase (COG1045; EC 2.3.1.30): PH595_RS01665 (WP_290225904.1, 240 aa), PH595_RS18880 (WP_290223092.1, 275 aa)
  L-serine + acetyl-CoA = O-acetyl-L-serine + CoA
- CysK, Cysteine synthase (COG0031; EC 2.5.1.47): PH595_RS14290 (WP_290221591.1, 329 aa), PH595_RS17460 (WP_290222614.1, 320 aa)
  O-acetyl-L-serine + hydrogen sulfide = L-cysteine + acetate
Not found in this genome: CysN (COG2895), CysJ (COG0369)

Pathway or system: Cysteine biosynthesis.
